A KEGG organism pathway
Organism: Bacteroides sp. CACC 737 (Prokaryotes > Bacteria > Bacteroidota > Bacteroides)
The steps and any description are KEGG's general ones. This genome's genes are matched to them by orthology.
Only part of this genome's gene assignments is listed here.

Reactions:
  L-Glutamate <=> Ammonia + 2-Oxoglutarate. L-Glutamate + NADP+ + H2O <=> 2-Oxoglutarate + Ammonia + NADPH + H+ (R00248, EC 1.4.1.13). Catalysed by glutamate synthase (NADPH) large chain: gltB (H1A11_07740).
  L-Glutamine + 2-Oxoglutarate => L-Glutamate. 2 L-Glutamate + NADP+ <=> L-Glutamine + 2-Oxoglutarate + NADPH + H+ (R00114, EC 1.4.1.13). Catalysed by glutamate synthase (NADPH) large chain: gltB.
  L-Glutamine => Ammonia + L-Glutamate. L-Glutamine + H2O <=> L-Glutamate + Ammonia (R00256, EC 6.3.5.5). Catalysed by carbamoyl-phosphate synthase large subunit: carB (H1A11_07720), carB (H1A11_12815); carbamoyl-phosphate synthase small subunit: carA (H1A11_07725).
  L-Glutamine => Carbamoyl phosphate. 2 ATP + L-Glutamine + HCO3- + H2O <=> 2 ADP + Orthophosphate + L-Glutamate + Carbamoyl phosphate (R00575, EC 6.3.5.5). Catalysed by carbamoyl-phosphate synthase large subunit: carB; carbamoyl-phosphate synthase small subunit: carA.
  2-Oxoglutaramate => 2-Oxoglutarate. 2-Oxoglutaramate + H2O <=> 2-Oxoglutarate + Ammonia (R00269, EC 3.5.1.3). Catalysed by omega-amidase: H1A11_03635.
  L-Glutamine => D-Glucosamine 6-phosphate. L-Glutamine + D-Fructose 6-phosphate <=> L-Glutamate + D-Glucosamine 6-phosphate (R00768, EC 2.6.1.16). Catalysed by glutamine---fructose-6-phosphate transaminase (isomerizing): glmS (H1A11_07735).
  Pyruvate => L-Alanine. L-Alanine + NAD+ + H2O <=> Pyruvate + Ammonia + NADH + H+ (R00396, EC 1.4.1.1). Catalysed by alanine dehydrogenase: ald (H1A11_08845).
  2-Oxosuccinamate => Oxaloacetate. 2-Oxosuccinamate + H2O <=> Oxaloacetate + Ammonia (R00348, EC 3.5.1.3). Catalysed by omega-amidase: H1A11_03635.
  L-Aspartate <=> Oxaloacetate. L-Aspartate + 2-Oxoglutarate <=> Oxaloacetate + L-Glutamate (R00355, EC 2.6.1.1). Catalysed by aspartate aminotransferase: H1A11_08325.
  L-Aspartate => Oxaloacetate. L-Aspartate + H2O + Oxygen <=> Oxaloacetate + Ammonia + Hydrogen peroxide (R00357, EC 1.4.3.16). Catalysed by L-aspartate oxidase: nadB (H1A11_15705).
  L-Aspartate => L-Alanine. L-Aspartate <=> L-Alanine + CO2 (R00397, EC 4.1.1.12). Catalysed by aspartate 4-decarboxylase: aspD (H1A11_03265).
  L-Aspartate => L-Asparagine. ATP + L-Aspartate + Ammonia <=> AMP + Diphosphate + L-Asparagine (R00483, EC 6.3.1.1). Catalysed by aspartate--ammonia ligase: H1A11_11905.
  L-Aspartate <=> L-Asparagine. ATP + L-Aspartate + L-Glutamine + H2O <=> AMP + Diphosphate + L-Asparagine + L-Glutamate (R00578, EC 6.3.5.4). Catalysed by asparagine synthase (glutamine-hydrolysing): asnB (H1A11_07750), H1A11_08090.
  N6-(1,2-Dicarboxyethyl)-AMP => Fumarate. N6-(1,2-Dicarboxyethyl)-AMP <=> Fumarate + AMP (R01083, EC 4.3.2.2). Catalysed by adenylosuccinate lyase: purB (H1A11_12795).
  L-Aspartate => N-Carbamoyl-L-aspartate. Carbamoyl phosphate + L-Aspartate <=> Orthophosphate + N-Carbamoyl-L-aspartate (R01397, EC 2.1.3.2). Catalysed by aspartate carbamoyltransferase catalytic subunit: pyrB (H1A11_06420).
  N-(L-Arginino)succinate => Fumarate. N-(L-Arginino)succinate <=> Fumarate + L-Arginine (R01086, EC 4.3.2.1). Catalysed by argininosuccinate lyase: argH (H1A11_13545).

This pathway is Alanine, aspartate and glutamate metabolism - Bacteroides sp. CACC 737.
KEGG pathway bace00250
Class: Metabolism > Amino acid metabolism
